Organism: Xenorhabdus khoisanae. Proteins placed by automatic annotation (unreviewed entries).

Sub-pathway: thiamine phosphate from 4-amino-2-methyl-5-diphosphomethylpyrimidine and 4-methyl-5-(2-phosphoethyl)-thiazole
Step 1 of 1: thiamine phosphate synthase (EC 2.5.1.3). Genes: thiE (AB204_06220, A0A0J5IRU8)
  2-[(2R,5Z)-2-carboxy-4-methylthiazol-5(2H)-ylidene]ethyl phosphate + 4-amino-2-methyl-5-(diphosphooxymethyl)pyrimidine + 2 H(+) = thiamine phosphate + CO2 + diphosphate [RHEA:47844]
  4-methyl-5-(2-phosphooxyethyl)-thiazole + 4-amino-2-methyl-5-(diphosphooxymethyl)pyrimidine + H(+) = thiamine phosphate + diphosphate [RHEA:22328]
  2-(2-carboxy-4-methylthiazol-5-yl)ethyl phosphate + 4-amino-2-methyl-5-(diphosphooxymethyl)pyrimidine + 2 H(+) = thiamine phosphate + CO2 + diphosphate [RHEA:47848]

Sub-pathway: thiamine phosphate from thiamine
Step 1 of 1: thiamine kinase (EC 2.7.1.89). Genes: thiK (AB204_08255, A0A0J5FUH0)
  thiamine + ATP = thiamine phosphate + ADP + H(+) [RHEA:12012]

Sub-pathway: thiamine diphosphate from thiamine phosphate
Step 1 of 1: thiamine-phosphate kinase (EC 2.7.4.16). Genes: thiL (AB204_05450, A0A0J5FV35)
  thiamine phosphate + ATP = thiamine diphosphate + ADP [RHEA:15913]

Not placed at a step:
Member: tRNA uracil 4-sulfurtransferase (EC 2.8.1.4). Genes: thiI (AB204_04280, A0A0J5FVR9)
  [ThiI sulfur-carrier protein]-S-sulfanyl-L-cysteine + a uridine in tRNA + 2 reduced [2Fe-2S]-[ferredoxin] + ATP + H(+) = [ThiI sulfur-carrier protein]-L-cysteine + a 4-thiouridine in tRNA + 2 oxidized [2Fe-2S]-[ferredoxin] + AMP + diphosphate [RHEA:24176]
  [ThiS sulfur-carrier protein]-C-terminal Gly-Gly-AMP + S-sulfanyl-L-cysteinyl-[cysteine desulfurase] + AH2 = [ThiS sulfur-carrier protein]-C-terminal-Gly-aminoethanethioate + L-cysteinyl-[cysteine desulfurase] + A + AMP + 2 H(+) [RHEA:43340]
Member: phosphomethylpyrimidine synthase (EC 4.1.99.17). Genes: thiC (AB204_06215, A0A0J5FUT0)
  5-amino-1-(5-phospho-beta-D-ribosyl)imidazole + S-adenosyl-L-methionine = 4-amino-2-methyl-5-(phosphooxymethyl)pyrimidine + CO + 5'-deoxyadenosine + formate + L-methionine + 3 H(+) [RHEA:24840]
Member: thiazole synthase (EC 2.8.1.10). Genes: thiG (AB204_06235, A0A0J5FUK8)
  [ThiS sulfur-carrier protein]-C-terminal-Gly-aminoethanethioate + 2-iminoacetate + 1-deoxy-D-xylulose 5-phosphate = [ThiS sulfur-carrier protein]-C-terminal Gly-Gly + 2-[(2R,5Z)-2-carboxy-4-methylthiazol-5(2H)-ylidene]ethyl phosphate + 2 H2O + H(+) [RHEA:26297]
Other members. Genes: AB204_03855 (A0A0J5IT93)

Pathway: thiamine diphosphate biosynthesis (cofactor biosynthesis) in Xenorhabdus khoisanae.
